RNA biosynthesis > transcriptional regulation > B3  transcription factor superfamily > transcription factor (LAV-ABI3)
Pisum sativum, MapMan bin assignment (PLAZA 5.0)

Identifier: 15.5.5.5
Parent bin: RNA biosynthesis > transcriptional regulation > B3  transcription factor superfamily

Genes assigned to this bin (3):
- Psat3g094680
- Psat3g142040
- Psat7g115320
